MapMan bin: Phytohormone action > ethylene > biosynthesis > regulatory substrate adaptor of CUL3-BTB E3 ubiquitin ligase (ETO)
Species: Malus domestica
Database: MapMan bin assignment (PLAZA 5.0)
Identifier: 11.5.1.3
Parent bin: Phytohormone action > ethylene > biosynthesis

Genes assigned to this bin (6):
- MD11G1279200
- MD04G1162900
- MD11G1066100
- MD12G1176500
- MD03G1258600
- MD03G1062500
